Fatty acid oxidation in Bacillus subtilis subsp subtilis 516 BAMY 102 633920 16710904
Subsystem of AGORA2 Bacillus subtilis subsp subtilis 516 BAMY 102 633920 16710904, a genome-scale metabolic model of Bacillus subtilis subsp subtilis 516 BAMY 102 633920 16710904, version 2.01. It holds 8 reactions and 9 genes.

reaction | equation | compartment | EC | gene rule | PMID
ACACT2r: acetyl-CoA C-acyltransferase (butanoyl-CoA) (r) | Acetyl-CoA + Butanoyl-CoA ⇌ 3-Oxohexanoyl-CoA + CoA | cytosol | 2.3.1.16 | ADB62_RS17755 or (ADB62_RS09820 or ADB62_RS00460) or (ADB62_RS09820 or ADB62_RS00460) | -
ACACT3r: acetyl-CoA C-acyltransferase (hexanoyl-CoA) (r) | Acetyl-CoA + Hexanoyl-CoA (n-C6:0CoA) ⇌ 3-Oxooctanoyl-CoA + CoA | cytosol | 2.3.1.16 | ADB62_RS17755 or (ADB62_RS00460 or ADB62_RS09820) | -
ACACT4r: acetyl-CoA C-acyltransferase (octanoyl-CoA) (r) | Acetyl-CoA + Octanoyl-CoA (n-C8:0CoA) ⇌ 3-Oxodecanoyl-CoA + CoA | cytosol | 2.3.1.16 | ADB62_RS17755 or (ADB62_RS00460 or ADB62_RS09820) | -
ACACT5r: acetyl-CoA C-acyltransferase (decanoyl-CoA) (r) | Acetyl-CoA + Decanoyl-CoA (n-C10:0CoA) ⇌ 3-Oxododecanoyl-CoA + CoA | cytosol | 2.3.1.16 | ADB62_RS17755 or (ADB62_RS09820 or ADB62_RS00460) | -
ACACT6r: acetyl-CoA C-acyltransferase (dodecanoyl-CoA) (r) | Acetyl-CoA + Dodecanoyl-CoA (n-C12:0CoA) ⇌ 3-Oxotetradecanoyl-CoA + CoA | cytosol | 2.3.1.16 | ADB62_RS17755 or (ADB62_RS00460 or ADB62_RS09820) | -
ACACT7r: acetyl-CoA C-acyltransferase (tetradecanoyl-CoA) (r) | Acetyl-CoA + Tetradecanoyl-CoA (n-C14:0CoA) ⇌ 3-oxopalmitoyl-CoA(4-) + CoA | cytosol | 2.3.1.16 | ADB62_RS17755 or (ADB62_RS09820 or ADB62_RS00460) | -
ACOATA: Acetyl Coenzyme A Acp Transacylase | acyl carrier protein + Acetyl-CoA ⇌ Acetyl-ACP + CoA | cytosol | 2.3.1.38 | ADB62_RS10315 and ADB62_RS10320 | -
MCOATA: Malonyl Coenzyme A-Acp Transacylase | acyl carrier protein + Malonyl-CoA ⇌ CoA + Malonyl-[acyl-carrier protein] | cytosol | 2.3.1.85 | ADB62_RS03165 or ADB62_RS03170 or ADB62_RS03175 or ADB62_RS02565 | -

Genes: ADB62_RS17755, ADB62_RS09820, ADB62_RS00460, ADB62_RS10315, ADB62_RS10320, ADB62_RS03165, ADB62_RS03170, ADB62_RS03175, ADB62_RS02565